Pathway: Homologous recombination - Streptomyces moderatus
KEGG pathway smod03440
Organism: Streptomyces moderatus (Prokaryotes > Bacteria > Actinomycetota > Streptomyces)
Derived from the reference map by orthology, which does not show that the pathway is active here.
Only part of this genome's gene assignments is listed here.
Class: Genetic Information Processing > Replication and repair

## Genes
POD33_22160: polyribonucleotide nucleotidyltransferase [K00962; EC 2.7.7.8]
ruvC (POD33_28005): crossover junction endodeoxyribonuclease RuvC [K01159; EC 3.1.21.10]
dnaB (POD33_09180): replicative DNA helicase [K02314; EC 5.6.2.3]
dnaG (POD33_04415): DNA primase [K02316; EC 2.7.7.101]
polA (POD33_01600): DNA polymerase I [K02335; EC 2.7.7.7]
dnaE (POD33_02000): DNA polymerase III subunit alpha [K02337; EC 2.7.7.7]
dnaN (POD33_09345): DNA polymerase III subunit beta [K02338; EC 2.7.7.7]
holA (POD33_05095): DNA polymerase III subunit delta [K02340; EC 2.7.7.7]
POD33_29265: exonuclease SbcCD subunit D [K03547]
ruvB (POD33_28015): holliday junction DNA helicase RuvB [K03551; EC 5.6.2.4]
recX (POD33_22330): regulatory protein [K03565]
recO (POD33_04700): DNA repair protein RecO (recombination protein O) [K03584]
recF (POD33_09355): DNA replication and repair protein RecF [K03629]
recN (POD33_26395): DNA repair protein RecN (Recombination protein N) [K03631]
recG (POD33_21265): ATP-dependent DNA helicase RecG [K03655; EC 5.6.2.4]
